L-methionine biosynthesis via salvage pathway in Hoeflea phototrophica DFL-43

Class: Amino-acid biosynthesis. Proteins placed by automatic annotation (unreviewed entries).

Sub-pathway: L-methionine from S-methyl-5-thio-alpha-D-ribose 1-phosphate
Step 1 of 6: S-methyl-5-thioribose-1-phosphate isomerase (EC 5.3.1.23). Genes: mtnA (HPDFL43_10916, A9DF57)
  5-(methylsulfanyl)-alpha-D-ribose 1-phosphate = 5-(methylsulfanyl)-D-ribulose 1-phosphate [RHEA:19989]
  5-deoxy-alpha-D-ribose 1-phosphate = 5-deoxy-D-ribulose 1-phosphate [RHEA:61296]
